Organism: Mucilaginibacter oryzae. Proteins placed by automatic annotation (unreviewed entries).

Member: N-acetylmuramic acid 6-phosphate etherase (EC 4.2.1.126). Genes: murQ (LX99_03908, A0A316H3H4)
  N-acetyl-D-muramate 6-phosphate + H2O = N-acetyl-D-glucosamine 6-phosphate + (R)-lactate [RHEA:26410]

Pathway: N-acetylmuramate degradation (amino-sugar metabolism) in Mucilaginibacter oryzae.
